Organism: Oryza glaberrima
Source: PlantRegMap (part 4 of 11)

Genes with the motif in their promoter, continued:
EPlOGLG00000020036, ORGLA08G0155400, ORGLA12G0146600, ORGLA01G0136100, ORGLA07G0049200, ORGLA06G0265800, EPlOGLG00000015488, ORGLA01G0074400, ORGLA01G0383700, EPlOGLG00000008343, EPlOGLG00000009698, EPlOGLG00000040162, ORGLA12G0055000, EPlOGLG00000033657, ORGLA09G0182800, ORGLA03G0008100, EPlOGLG00000001262, ORGLA03G0334400, EPlOGLG00000033753, ORGLA01G0168400, EPlOGLG00000033469, ORGLA09G0038100, ORGLA04G0172200, ORGLA06G0265300, ORGLA06G0128000,
EPlOGLG00000010141, ORGLA03G0109300, ORGLA09G0140000, ORGLA10G0049700, EPlOGLG00000004877, ORGLA07G0072400, ORGLA02G0054400, EPlOGLG00000009077, ORGLA05G0055600, ORGLA03G0158000, ORGLA03G0036600, ORGLA08G0185100, ORGLA05G0216400, ORGLA10G0143900, ORGLA05G0201200, ORGLA03G0096300, EPlOGLG00000022426, ORGLA07G0224500, ORGLA03G0152300, EPlOGLG00000033925, ORGLA02G0076400, ORGLA01G0211500, ORGLA06G0037700, ORGLA04G0150500, EPlOGLG00000016771,
ORGLA06G0233700, ORGLA06G0155700, ORGLA01G0253000, EPlOGLG00000037176, ORGLA04G0167100, EPlOGLG00000002600, ORGLA03G0238500, ORGLA08G0015700, ORGLA06G0187700, ORGLA04G0213500, ORGLA02G0054000, ORGLA11G0011700, ORGLA02G0011700, ORGLA07G0011700, EPlOGLG00000001654, EPlOGLG00000030452, ORGLA01G0272000, ORGLA09G0147600, ORGLA07G0047900, ORGLA12G0180300, EPlOGLG00000002118, EPlOGLG00000019871, ORGLA05G0185200, EPlOGLG00000028294, EPlOGLG00000006580,
ORGLA02G0016200, ORGLA05G0141700, ORGLA05G0044800, ORGLA05G0219200, EPlOGLG00000029179, ORGLA02G0181500, EPlOGLG00000021331, ORGLA04G0077700, EPlOGLG00000001596, ORGLA03G0087300, ORGLA08G0151100, ORGLA06G0245500, ORGLA09G0148100, ORGLA12G0194100, ORGLA09G0066600, ORGLA03G0407400, EPlOGLG00000035504, EPlOGLG00000024476, ORGLA05G0196900, ORGLA11G0158700, ORGLA09G0048600, ORGLA06G0086100, EPlOGLG00000018491, ORGLA04G0154400, ORGLA03G0297700,
ORGLA04G0104600, EPlOGLG00000024904, EPlOGLG00000019797, ORGLA02G0329200, ORGLA06G0165900, ORGLA12G0046700, ORGLA06G0282100, ORGLA02G0047100, ORGLA02G0030800, ORGLA04G0247500, ORGLA02G0219700, EPlOGLG00000031370, ORGLA01G0404400, ORGLA03G0357800, ORGLA04G0251200, ORGLA05G0148700, ORGLA06G0042800, EPlOGLG00000039978, ORGLA05G0068500, ORGLA07G0051900, ORGLA06G0149100, ORGLA06G0236000, ORGLA02G0277300, ORGLA08G0131000, EPlOGLG00000041096,
EPlOGLG00000002004, ORGLA12G0083700, EPlOGLG00000032480, ORGLA08G0071900, EPlOGLG00000004347, ORGLA06G0021600, ORGLA07G0206500, ORGLA04G0268600, EPlOGLG00000032518, ORGLA01G0282100, EPlOGLG00000035932, ORGLA02G0236700, EPlOGLG00000036268, ORGLA03G0322500, ORGLA12G0181700, ORGLA08G0130700, ORGLA01G0324200, ORGLA07G0216900, ORGLA12G0197900, EPlOGLG00000005805, EPlOGLG00000039275, EPlOGLG00000024413, ORGLA03G0269100, ORGLA01G0295200, EPlOGLG00000030019,
ORGLA08G0039900, ORGLA04G0181400, ORGLA12G0103400, ORGLA03G0038600, EPlOGLG00000035530, ORGLA08G0000500, EPlOGLG00000026305, EPlOGLG00000009499, ORGLA09G0027400, ORGLA01G0364700, ORGLA08G0123800, ORGLA05G0034100, ORGLA02G0086100, ORGLA11G0168900, ORGLA01G0262000, EPlOGLG00000019999, EPlOGLG00000016075, EPlOGLG00000015168, ORGLA11G0219000, EPlOGLG00000006595, ORGLA03G0026500, EPlOGLG00000032324, ORGLA01G0288900, ORGLA05G0224700, ORGLA02G0076300,
ORGLA06G0013600, ORGLA08G0161800, ORGLA04G0153900, ORGLA02G0309900, ORGLA02G0089700, ORGLA07G0123100, ORGLA02G0056500, ORGLA03G0380500, ORGLA05G0079700, ORGLA02G0258300, ORGLA06G0178500, ORGLA02G0186500, EPlOGLG00000032588, ORGLA03G0134500, ORGLA11G0000200, ORGLA02G0013800, ORGLA03G0178800, ORGLA12G0103100, ORGLA01G0313600, EPlOGLG00000017732, ORGLA06G0278200, ORGLA07G0097900, ORGLA05G0108200, ORGLA07G0066600, ORGLA01G0409100,
ORGLA10G0054000, ORGLA01G0139100, EPlOGLG00000020188, ORGLA09G0023000, ORGLA11G0055100, ORGLA06G0006800, ORGLA10G0128400, ORGLA07G0033700, ORGLA03G0360500, ORGLA02G0297300, ORGLA07G0109200, ORGLA03G0078600, ORGLA05G0109800, ORGLA03G0072100, ORGLA03G0177200, ORGLA12G0177200, ORGLA11G0081100, ORGLA03G0226300, ORGLA07G0165400, ORGLA01G0187000, EPlOGLG00000040696, ORGLA04G0201400, EPlOGLG00000027937, ORGLA06G0162400, ORGLA02G0005300,
ORGLA04G0037900, ORGLA05G0167300, EPlOGLG00000022018, ORGLA02G0229500, ORGLA05G0209900, ORGLA11G0021900, ORGLA01G0212000, ORGLA07G0167200, ORGLA03G0318500, ORGLA09G0076300, ORGLA07G0130400, ORGLA04G0266000, ORGLA06G0183700, ORGLA01G0357700, ORGLA06G0109700, EPlOGLG00000014192, ORGLA07G0024500, ORGLA06G0052600, ORGLA03G0355200, ORGLA01G0022900, ORGLA01G0060200, ORGLA03G0217800, ORGLA03G0049800, ORGLA03G0301300, ORGLA01G0132500,
ORGLA10G0136100, ORGLA03G0045600, ORGLA08G0211500, EPlOGLG00000002300, ORGLA08G0037700, ORGLA03G0120200, EPlOGLG00000034191, ORGLA01G0171400, ORGLA04G0171700, ORGLA06G0103800, EPlOGLG00000025094, ORGLA04G0168100, ORGLA03G0004100, ORGLA08G0088100, EPlOGLG00000037583, ORGLA12G0006200, ORGLA08G0170900, ORGLA05G0088800, ORGLA09G0060000, ORGLA04G0178200, ORGLA05G0199600, ORGLA11G0070000, EPlOGLG00000036794, EPlOGLG00000013893, EPlOGLG00000032203,
ORGLA06G0194300, ORGLA03G0154100, EPlOGLG00000001209, ORGLA06G0103600, ORGLA04G0249900, ORGLA04G0173900, ORGLA03G0315800, ORGLA06G0104100, ORGLA07G0116400, EPlOGLG00000030028, ORGLA09G0135400, ORGLA09G0104500, ORGLA06G0222400, ORGLA03G0093500, ORGLA06G0277800, EPlOGLG00000039480, ORGLA08G0120100, EPlOGLG00000030524, ORGLA03G0329100, ORGLA05G0146900, ORGLA01G0323100, ORGLA01G0093000, ORGLA06G0292100, ORGLA09G0126200, ORGLA11G0103400,
ORGLA12G0178300, ORGLA08G0002800, ORGLA01G0185100, EPlOGLG00000007568, ORGLA01G0219000, ORGLA02G0013500, ORGLA03G0126700, EPlOGLG00000032243, ORGLA03G0015200, ORGLA05G0245600, ORGLA03G0236100, ORGLA05G0227000, EPlOGLG00000001217, ORGLA01G0310600, EPlOGLG00000034515, EPlOGLG00000007732, EPlOGLG00000013705, ORGLA05G0195000, EPlOGLG00000031653, ORGLA01G0107000, ORGLA07G0070500, ORGLA03G0135300, ORGLA11G0046600, ORGLA02G0209500, ORGLA01G0100300,
EPlOGLG00000023966, EPlOGLG00000030995, ORGLA02G0157500, ORGLA11G0080600, ORGLA04G0005100, ORGLA10G0146800, ORGLA08G0129800, EPlOGLG00000036073, ORGLA11G0116500, ORGLA04G0114800, ORGLA03G0342300, ORGLA07G0082400, ORGLA11G0110700, ORGLA04G0085600, ORGLA06G0226700, ORGLA12G0115500, ORGLA08G0162600, EPlOGLG00000029764, ORGLA09G0118800, ORGLA08G0081600, ORGLA03G0359600, ORGLA10G0167200, EPlOGLG00000033285, ORGLA12G0182900, ORGLA01G0101400,
ORGLA09G0002300, ORGLA11G0206500, EPlOGLG00000031673, ORGLA08G0081500, ORGLA04G0054300, ORGLA03G0338800, ORGLA05G0028800, ORGLA10G0102100, ORGLA02G0110300, ORGLA07G0132300, ORGLA01G0281200, EPlOGLG00000015935, ORGLA10G0015900, ORGLA08G0095200, ORGLA02G0039900, ORGLA03G0287700, ORGLA09G0079300, EPlOGLG00000009125, ORGLA09G0084700, EPlOGLG00000018848, ORGLA05G0125900, EPlOGLG00000026325, ORGLA04G0041200, ORGLA03G0058000, ORGLA12G0170200,
ORGLA03G0370200, ORGLA08G0231300, EPlOGLG00000002327, ORGLA02G0132100, ORGLA01G0057500, ORGLA04G0270500, COQ6, ORGLA10G0020300, ORGLA08G0131400, ORGLA11G0057200, EPlOGLG00000026936, EPlOGLG00000013610, EPlOGLG00000033604, ORGLA02G0058000, ORGLA11G0188100, ORGLA03G0274700, ORGLA11G0074100, EPlOGLG00000024290, EPlOGLG00000038962, ORGLA08G0163500, EPlOGLG00000018617, ORGLA02G0285200, ORGLA01G0033800, ORGLA07G0166300, ORGLA10G0083000,
ORGLA03G0197100, ORGLA02G0239700, EPlOGLG00000014756, ORGLA02G0000200, ORGLA09G0165100, ORGLA01G0330100, ORGLA12G0096300, EPlOGLG00000005464, EPlOGLG00000034526, ORGLA03G0144100, ORGLA02G0055600, EPlOGLG00000024619, ORGLA10G0077200, ORGLA07G0005800, ORGLA05G0003600, ORGLA01G0085600, ORGLA03G0092500, ORGLA01G0289500, ORGLA05G0245400, ORGLA04G0148700, ORGLA04G0212000, ORGLA03G0100400, EPlOGLG00000032348, ORGLA01G0242400, ORGLA02G0223000,
ORGLA01G0096200, ORGLA11G0039800, EPlOGLG00000011708, ORGLA09G0102700, ORGLA01G0247900, ORGLA07G0160100, EPlOGLG00000025208, ORGLA03G0099500, ORGLA02G0277000, ORGLA12G0082700, ORGLA05G0111500, EPlOGLG00000001047, ORGLA01G0395900, ORGLA09G0100200, ORGLA11G0047700, ORGLA09G0077200, ORGLA07G0004300, ORGLA03G0201300, EPlOGLG00000014000, ORGLA01G0343700, ORGLA03G0057400, ORGLA05G0033100, ORGLA06G0082900, ORGLA02G0281600, EPlOGLG00000035831,
ORGLA04G0250700, ORGLA04G0215800, ORGLA06G0127600, ORGLA01G0372400, ORGLA02G0139600, EPlOGLG00000040816, ORGLA08G0048300, ORGLA02G0309600, EPlOGLG00000031582, ORGLA02G0074600, ORGLA07G0125800, ORGLA04G0071800, ORGLA02G0072600, ORGLA09G0037200, ORGLA06G0034700, EPlOGLG00000033705, EPlOGLG00000022019, ORGLA09G0132900, ORGLA11G0079400, ORGLA08G0079300, ORGLA04G0219100, ORGLA06G0192400, ORGLA10G0126500, ORGLA04G0148900, ORGLA02G0333900,
ORGLA06G0165800, ORGLA04G0032300, ORGLA02G0063000, EPlOGLG00000028740, ORGLA07G0169500, EPlOGLG00000032450, ORGLA06G0217300, ORGLA07G0249100, ORGLA08G0031500, EPlOGLG00000001239, ORGLA05G0208900, ORGLA01G0074600, ORGLA08G0172500, ORGLA01G0006600, ORGLA12G0133900, ORGLA07G0180000, ORGLA02G0159700, ORGLA09G0117800, EPlOGLG00000036225, ORGLA08G0127200, ORGLA12G0029500, ORGLA04G0127900, ORGLA01G0339000, ORGLA01G0360300, ORGLA10G0065900,
EPlOGLG00000033972, EPlOGLG00000024609, ORGLA04G0152400, EPlOGLG00000033787, ORGLA07G0171400, ORGLA04G0001400, EPlOGLG00000006581, ORGLA01G0178200, ORGLA10G0166800, EPlOGLG00000018527, EPlOGLG00000015451, ORGLA02G0263900, ORGLA08G0161700, EPlOGLG00000032966, EPlOGLG00000023658, ORGLA01G0114000, EPlOGLG00000010916, ORGLA08G0040200, ORGLA03G0317600, EPlOGLG00000017388, ORGLA12G0189800, ORGLA01G0114100, ORGLA03G0217700, ORGLA05G0140000, ORGLA03G0347700,
EPlOGLG00000000112, EPlOGLG00000009674, EPlOGLG00000019194, ORGLA07G0096000, EPlOGLG00000034026, EPlOGLG00000040659, ORGLA01G0068500, EPlOGLG00000024493, ORGLA12G0138300, EPlOGLG00000019234, ORGLA11G0143800, ORGLA06G0035300, ORGLA06G0033900, ORGLA02G0193300, ORGLA02G0007200, EPlOGLG00000030994, ORGLA05G0056300, ORGLA12G0206400, ORGLA07G0242000, ORGLA07G0132700, EPlOGLG00000038948, ORGLA06G0218700, EPlOGLG00000038934, ORGLA11G0113200, ORGLA08G0125000,
ORGLA01G0053000, ORGLA02G0272400, ORGLA12G0076600, ORGLA12G0017300, ORGLA06G0255200, ORGLA04G0184300, EPlOGLG00000004681, ORGLA03G0237700, EPlOGLG00000009618, ORGLA01G0049000, ORGLA01G0193400, ORGLA01G0026300, EPlOGLG00000028713, ORGLA04G0201300, ORGLA02G0130600, EPlOGLG00000031505, ORGLA02G0046500, EPlOGLG00000004630, ORGLA11G0095000, ORGLA03G0247500, ORGLA08G0192100, EPlOGLG00000009090, ORGLA02G0037400, ORGLA01G0158000, ORGLA08G0018600,
ORGLA08G0162400, EPlOGLG00000020039, ORGLA12G0136000, ORGLA02G0306500, EPlOGLG00000025755, ORGLA08G0025900, ORGLA06G0050700, ORGLA04G0202200, ORGLA07G0060100, EPlOGLG00000009355, ORGLA09G0064500, ORGLA12G0089600, ORGLA10G0166000, ORGLA10G0064600, ORGLA03G0079000, EPlOGLG00000029974, ORGLA11G0134500, ORGLA04G0201900, EPlOGLG00000036119, ORGLA06G0103200, ORGLA12G0075200, ORGLA04G0150100, ORGLA03G0133400, EPlOGLG00000029801, ORGLA02G0083000,
ORGLA08G0187100, EPlOGLG00000033425, ORGLA10G0043700, ORGLA03G0268600, ORGLA02G0134400, ORGLA03G0014200, EPlOGLG00000035845, EPlOGLG00000030236, ORGLA10G0036800, ORGLA06G0140800, ORGLA04G0162500, ORGLA10G0030500, EPlOGLG00000033565, ORGLA04G0142400, ORGLA03G0211900, ORGLA12G0001900, ORGLA07G0200700, ORGLA02G0237800, EPlOGLG00000028452, ORGLA07G0146700, ORGLA10G0070700, EPlOGLG00000031843, ORGLA04G0114700, ORGLA08G0041600, ORGLA01G0289300,
ORGLA11G0133000, EPlOGLG00000006568, ORGLA08G0024300, ORGLA04G0158500, ORGLA03G0041300, ORGLA05G0017800, ORGLA02G0118500, ORGLA02G0100800, ORGLA04G0167300, ORGLA08G0063100, EPlOGLG00000020053, ORGLA01G0224800, ORGLA08G0075000, ORGLA01G0401500, ORGLA07G0117700, ORGLA01G0341600, EPlOGLG00000038489, EPlOGLG00000024801, ORGLA05G0161700, ORGLA10G0028400, ORGLA07G0087800, ORGLA08G0032600, ORGLA01G0263100, ORGLA05G0052100, ORGLA03G0100000,
EPlOGLG00000021229, EPlOGLG00000001857, EPlOGLG00000002636, ORGLA01G0264000, ORGLA08G0177200, ORGLA03G0238000, ORGLA02G0346600, ORGLA01G0330600, ORGLA03G0008200, ORGLA01G0004800, EPlOGLG00000034111, ORGLA03G0010900, ORGLA01G0091300, ORGLA12G0123900, EPlOGLG00000030440, ORGLA01G0165600, ORGLA12G0051400, ORGLA04G0023500, ORGLA09G0084900, EPlOGLG00000002944, ORGLA03G0059800, EPlOGLG00000041017, ORGLA01G0079800, ORGLA03G0263400, ORGLA03G0110400,
EPlOGLG00000006889, ORGLA04G0252200, ORGLA08G0107400, ORGLA02G0165600, ORGLA09G0135700, ORGLA06G0231400, ORGLA07G0019700, ORGLA10G0064000, EPlOGLG00000022401, ORGLA06G0234100, ORGLA01G0284000, ORGLA07G0104400, ORGLA04G0114400, ORGLA05G0151100, ORGLA01G0377200, ORGLA01G0204900, EPlOGLG00000020055, EPlOGLG00000035838, ORGLA04G0237800, ORGLA02G0179500, ORGLA03G0301400, ORGLA05G0166500, ORGLA05G0186500, ORGLA08G0125400, ORGLA01G0251400,
ORGLA06G0023400, ORGLA01G0167700, EPlOGLG00000032444, ORGLA12G0054000, ORGLA02G0242200, ORGLA07G0142800, EPlOGLG00000032621, ORGLA07G0228000, ORGLA06G0164800, ORGLA03G0368400, ORGLA07G0209600, ORGLA02G0077500, ORGLA12G0058200, ORGLA07G0219000, EPlOGLG00000035863, ORGLA03G0010700, ORGLA05G0015300, ORGLA10G0050900, ORGLA03G0293000, ORGLA03G0096800, EPlOGLG00000021074, EPlOGLG00000039826, ORGLA02G0172700, ORGLA02G0185100, ORGLA02G0096200,
ORGLA03G0348500, ORGLA05G0085600, ORGLA07G0030700, EPlOGLG00000001634, ORGLA05G0007600, ORGLA08G0022000, ORGLA06G0107100, ORGLA03G0091900, ORGLA04G0215400, ORGLA01G0356300, ORGLA06G0059400, ORGLA01G0061700, ORGLA01G0241300, ORGLA07G0164800, ORGLA05G0126100, ORGLA08G0058200, ORGLA07G0071400, ORGLA11G0111600, ORGLA03G0345700, ORGLA11G0032400, ORGLA02G0222400, EPlOGLG00000033690, ORGLA07G0188600, ORGLA08G0218800, ORGLA09G0061200,
EPlOGLG00000024277, ORGLA09G0113200, ORGLA02G0011000, EPlOGLG00000005605, EPlOGLG00000035656, ORGLA02G0329600, ORGLA06G0241800, ORGLA02G0036700, ORGLA02G0165300, ORGLA06G0253000, EPlOGLG00000037501, ORGLA06G0087700, ORGLA03G0053100, ORGLA01G0195800, ORGLA01G0354700, ORGLA01G0354500, ORGLA03G0096500, ORGLA02G0331000, EPlOGLG00000021705, ORGLA12G0165800, ORGLA12G0146900, ORGLA02G0323300, ORGLA05G0095400, ORGLA09G0040300, EPlOGLG00000002116,
ORGLA01G0293400, ORGLA03G0203800, ORGLA01G0292900, ORGLA07G0045200, ORGLA03G0412100, EPlOGLG00000004837, ORGLA05G0225400, ORGLA02G0032200, ORGLA06G0125300, ORGLA01G0281300, ORGLA06G0182300, ORGLA09G0096600, ORGLA06G0157400, EPlOGLG00000003920, EPlOGLG00000004171, ORGLA03G0063800, ORGLA01G0080800, EPlOGLG00000032446, ORGLA01G0082900, EPlOGLG00000032560, ORGLA03G0253300, EPlOGLG00000021366, ORGLA05G0116200, ORGLA06G0184600, ORGLA03G0062100,
ORGLA04G0248300, EPlOGLG00000010410, ORGLA05G0157900, ORGLA06G0094300, EPlOGLG00000032453, ORGLA08G0108100, ORGLA01G0143700, ORGLA04G0164800, ORGLA06G0286500, ORGLA03G0031400, ORGLA06G0077500, EPlOGLG00000035266, ORGLA04G0246100, ORGLA12G0114300, ORGLA02G0202100, EPlOGLG00000001154, ORGLA01G0086300, ORGLA05G0184800, ORGLA01G0385400, ORGLA11G0221500, ORGLA10G0145400, ORGLA02G0257600, ORGLA05G0041500, ORGLA07G0063100, ORGLA02G0016600,
ORGLA06G0068500, ORGLA03G0056100, ORGLA02G0234900, ORGLA02G0203300, ORGLA04G0144000, ORGLA03G0107200, ORGLA04G0068500, ORGLA01G0396600, ORGLA04G0245000, ORGLA04G0056400, ORGLA06G0159100, ORGLA09G0107100, ORGLA05G0151000, EPlOGLG00000022016, ORGLA04G0232700, ORGLA02G0275600, ORGLA04G0195400, ORGLA04G0062600, EPlOGLG00000001679, ORGLA01G0293500, EPlOGLG00000004433, ORGLA09G0120300, ORGLA04G0157900, ORGLA01G0262600, ORGLA01G0148800,
ORGLA04G0243400, EPlOGLG00000034614, ORGLA03G0285800, EPlOGLG00000032721, ORGLA06G0032500, ORGLA06G0107800, ORGLA02G0305700, ORGLA08G0015200, ORGLA05G0131400, EPlOGLG00000003123, EPlOGLG00000038661, EPlOGLG00000031913, ORGLA01G0006000, ORGLA12G0147700, ORGLA10G0025500, ORGLA02G0149300, ORGLA05G0073900, ORGLA02G0360900, ORGLA06G0127400, ORGLA07G0219700, ORGLA01G0149600, ORGLA08G0217300, ORGLA05G0016600, ORGLA09G0148300, ORGLA01G0206700,
ORGLA01G0267400, EPlOGLG00000020265, ORGLA07G0230300, ORGLA07G0216400, ORGLA11G0061400, EPlOGLG00000020071, ORGLA03G0044300, ORGLA03G0403800, ORGLA02G0170400, ORGLA12G0196900, ORGLA08G0023800, ORGLA02G0162700, ORGLA03G0265700, ORGLA02G0048400, ORGLA06G0197500, EPlOGLG00000034294, EPlOGLG00000003146, EPlOGLG00000031715, ORGLA07G0233700, ORGLA01G0338200, ORGLA06G0132900, ORGLA02G0125500, ORGLA08G0096500, ORGLA03G0054100, ORGLA03G0258400,
ORGLA04G0211400, EPlOGLG00000015645, ORGLA03G0015900, ORGLA08G0211200, ORGLA02G0062600, ORGLA03G0302000, ORGLA04G0195900, ORGLA10G0032200, ORGLA05G0165100, ORGLA01G0298300, EPlOGLG00000004434, ORGLA11G0012300, EPlOGLG00000001849, ORGLA12G0145400, EPlOGLG00000037632, EPlOGLG00000001859, ORGLA03G0381000, ORGLA06G0134900, ORGLA07G0030200, ORGLA09G0093200, EPlOGLG00000031447, EPlOGLG00000010150, EPlOGLG00000001668, ORGLA01G0137800, ORGLA12G0016200,
EPlOGLG00000014512, ORGLA10G0089100, ORGLA06G0166400, ORGLA06G0097800, ORGLA08G0017700, ORGLA06G0298000, EPlOGLG00000008533, ORGLA06G0014800, ORGLA10G0147200, EPlOGLG00000036159, EPlOGLG00000016483, EPlOGLG00000002312, ORGLA11G0048000, EPlOGLG00000034362, EPlOGLG00000025936, EPlOGLG00000000830, ORGLA02G0023400, ORGLA02G0316700, EPlOGLG00000035869, ORGLA02G0326300, ORGLA03G0138400, ORGLA03G0060300, ORGLA07G0016300, ORGLA06G0025400, ORGLA03G0343000,
ORGLA02G0254200, ORGLA09G0170900, EPlOGLG00000035088, ORGLA11G0050400, EPlOGLG00000019766, EPlOGLG00000009688, ORGLA05G0191500, ORGLA03G0195000, ORGLA06G0147400, ORGLA02G0024000, EPlOGLG00000002503, ORGLA12G0120700, ORGLA07G0153900, ORGLA09G0142900, ORGLA03G0123200, EPlOGLG00000037005, ORGLA06G0294600, EPlOGLG00000002319, EPlOGLG00000031150, ORGLA03G0270000, EPlOGLG00000001123, EPlOGLG00000012616, ORGLA07G0059000, EPlOGLG00000034550, ORGLA01G0156300,
ORGLA06G0047000, ORGLA08G0145700, EPlOGLG00000032546, ORGLA08G0132400, ORGLA04G0205100, ORGLA11G0141600, EPlOGLG00000024264, EPlOGLG00000034524, ORGLA01G0086700, ORGLA01G0086100, ORGLA03G0405300, ORGLA02G0107000, ORGLA06G0202400, EPlOGLG00000022640, ORGLA09G0142300, ORGLA03G0290800, ORGLA07G0003600, ORGLA01G0149000, ORGLA04G0222400, EPlOGLG00000030532, ORGLA04G0254800, ORGLA03G0197700, ORGLA07G0001200, ORGLA02G0280800, ORGLA11G0158600,
ORGLA10G0102000, ORGLA01G0182900, ORGLA04G0262800, EPlOGLG00000016151, EPlOGLG00000001842, ORGLA06G0178100, ORGLA08G0117000, ORGLA02G0190300, ORGLA04G0137300, ORGLA02G0080600, ORGLA07G0213400, ORGLA06G0036800, ORGLA06G0180100, ORGLA11G0222000, ORGLA02G0041400, ORGLA08G0199900, ORGLA07G0079100, ORGLA01G0130700, EPlOGLG00000031709, ORGLA04G0154300, ORGLA02G0011600, ORGLA02G0177200, ORGLA06G0052200, ORGLA05G0021200, ORGLA08G0031900,
EPlOGLG00000036899, ORGLA01G0336300, EPlOGLG00000016684, ORGLA01G0356100, ORGLA02G0056100, EPlOGLG00000032484, ORGLA08G0137300, ORGLA10G0065500, ORGLA02G0054900, ORGLA12G0206500, ORGLA02G0138700, ORGLA05G0007300, ORGLA04G0216300, ORGLA11G0105800, ORGLA01G0397300, ORGLA05G0115300, ORGLA12G0159100, ORGLA08G0184100, ORGLA06G0045900, ORGLA03G0066100, ORGLA06G0235500, ORGLA04G0220300, EPlOGLG00000018851, ORGLA03G0199700, EPlOGLG00000025994,
EPlOGLG00000019965, EPlOGLG00000041044, ORGLA06G0184100, EPlOGLG00000040507, ORGLA12G0172400, ORGLA03G0036200, ORGLA10G0068300, EPlOGLG00000012257, ORGLA04G0058400, EPlOGLG00000003807, ORGLA01G0115000, EPlOGLG00000019944, ORGLA04G0072000, ORGLA07G0243900, ORGLA03G0068700, ORGLA12G0152300, ORGLA11G0137400, ORGLA02G0167800, ORGLA10G0167800, ORGLA10G0107600, EPlOGLG00000001907, ORGLA02G0323500, ORGLA10G0102600, ORGLA12G0197600, ORGLA12G0203700,
ORGLA08G0133600, ORGLA07G0263200, EPlOGLG00000031587, ORGLA04G0138200, ORGLA03G0289600, ORGLA05G0098700, ORGLA08G0058800, ORGLA03G0035600, EPlOGLG00000032441, ORGLA12G0089400, ORGLA09G0138900, ORGLA11G0067000, ORGLA05G0047200, ORGLA06G0045700, ORGLA09G0115800, EPlOGLG00000000166, ORGLA04G0280900, ORGLA11G0020700, ORGLA06G0051800, EPlOGLG00000016461, ORGLA12G0083600, ORGLA11G0099700, EPlOGLG00000012930, EPlOGLG00000026818, ORGLA02G0093500,
EPlOGLG00000031476, EPlOGLG00000008331, ORGLA11G0218700, ORGLA03G0129200, ORGLA03G0338100, ORGLA02G0328000, ORGLA01G0071300, ORGLA12G0116800, EPlOGLG00000027515, ORGLA11G0138300, ORGLA03G0181700, ORGLA06G0215300, ORGLA06G0196800, ORGLA09G0142800, ORGLA05G0062700, ORGLA01G0194300, ORGLA01G0114600, ORGLA05G0028400, ORGLA01G0248800, ORGLA04G0144300, ORGLA01G0253500, ORGLA05G0207900, ORGLA04G0022700, EPlOGLG00000037711, ORGLA05G0123300,
ORGLA06G0224400, ORGLA03G0008700, ORGLA12G0002400, ORGLA10G0113400, ORGLA01G0265800, ORGLA06G0252700, ORGLA01G0301100, ORGLA03G0230200, ORGLA04G0234400, ORGLA04G0097100, ORGLA03G0014800, EPlOGLG00000020061, EPlOGLG00000021486, ORGLA01G0220200, ORGLA08G0093700, ORGLA09G0095100, ORGLA03G0065800, ORGLA02G0176900, ORGLA02G0029700, EPlOGLG00000033172, ORGLA02G0198000, ORGLA09G0029700, EPlOGLG00000004890, ORGLA03G0374900, ORGLA02G0151200,
ORGLA08G0158400, ORGLA01G0280300, ORGLA07G0256600, EPlOGLG00000013263, EPlOGLG00000032308, ORGLA05G0151800, ORGLA08G0091800, ORGLA10G0001500, ORGLA04G0133000, EPlOGLG00000018238, ORGLA05G0112900, ORGLA02G0080200, EPlOGLG00000001899, ORGLA09G0180200, EPlOGLG00000040697, EPlOGLG00000032520, ORGLA02G0238100, ORGLA07G0264700, ORGLA06G0198700, ORGLA05G0008600, ORGLA01G0304100, ORGLA07G0230800, ORGLA06G0090900, EPlOGLG00000007120, EPlOGLG00000023814,
ORGLA05G0175100, ORGLA09G0130700, ORGLA08G0176900, ORGLA05G0207200, ORGLA09G0007500, ORGLA06G0162000, EPlOGLG00000012025, ORGLA01G0103900, ORGLA01G0411900, EPlOGLG00000020979, ORGLA12G0160800, ORGLA03G0301500, ORGLA06G0214900, ORGLA01G0162600, ORGLA11G0078300, ORGLA04G0219000, ORGLA01G0071100, EPlOGLG00000032812, ORGLA05G0217500, ORGLA06G0177400, ORGLA04G0072200, EPlOGLG00000034572, ORGLA12G0091000, ORGLA03G0267900, ORGLA04G0149200,
ORGLA06G0014000, ORGLA02G0162600, EPlOGLG00000039873, ORGLA06G0177100, ORGLA05G0007500, ORGLA01G0231100, EPlOGLG00000033881, ORGLA03G0087800, ORGLA10G0118500, ORGLA11G0108600, ORGLA05G0013300, EPlOGLG00000024705, EPlOGLG00000030333, ORGLA10G0045400, ORGLA04G0122100, ORGLA05G0067200, EPlOGLG00000014108, ORGLA03G0131100, EPlOGLG00000012625, ORGLA11G0176200, ORGLA06G0214800, ORGLA01G0105000, ORGLA12G0181300, ORGLA03G0317000, ORGLA03G0380000,
ORGLA06G0087800, ORGLA02G0343100, ORGLA07G0232800, EPlOGLG00000010223, ORGLA12G0155400, EPlOGLG00000019866, ORGLA01G0151900, ORGLA04G0103600, ORGLA06G0276800, ORGLA01G0167000, ORGLA09G0128200, ORGLA03G0152800, ORGLA05G0045700, ORGLA04G0038000, ORGLA11G0156900, ORGLA09G0158300, EPlOGLG00000004092, ORGLA03G0080800, EPlOGLG00000034581, ORGLA06G0227600, EPlOGLG00000011812, ORGLA01G0005900, EPlOGLG00000008940, ORGLA05G0053000, ORGLA05G0123500,
ORGLA01G0147000, ORGLA06G0191600, ORGLA05G0187400, ORGLA11G0033500, ORGLA01G0389800, ORGLA09G0062700, ORGLA04G0093400, ORGLA06G0204600, ORGLA02G0088000, EPlOGLG00000033821, ORGLA12G0207400, ORGLA06G0038400, ORGLA08G0051800, ORGLA02G0175700, ORGLA10G0167900, EPlOGLG00000031538, EPlOGLG00000032503, ORGLA07G0156200, ORGLA03G0305000, EPlOGLG00000032439, ORGLA03G0046500, EPlOGLG00000011883, ORGLA01G0400400, ORGLA07G0162100, ORGLA10G0112900,
ORGLA01G0406300, ORGLA07G0037800, ORGLA01G0296500, EPlOGLG00000028843, ORGLA01G0122000, ORGLA01G0008000, ORGLA04G0181300, ORGLA03G0227600, ORGLA05G0141100, EPlOGLG00000008087, EPlOGLG00000002340, ORGLA06G0190200, ORGLA02G0014600, ORGLA05G0219000, ORGLA01G0094200, EPlOGLG00000025932, ORGLA02G0034100, EPlOGLG00000032428, ORGLA02G0170600, ORGLA12G0056000, ORGLA08G0040100, ORGLA06G0221500, ORGLA10G0102900, ORGLA04G0109000, ORGLA05G0218600,
ORGLA05G0121600, ORGLA11G0034100, ORGLA04G0115000, ORGLA07G0218500, EPlOGLG00000034078, ORGLA01G0090100, ORGLA02G0159800, ORGLA06G0018300, ORGLA09G0079500, EPlOGLG00000021784, ORGLA03G0072500, ORGLA01G0026000, ORGLA09G0133300, ORGLA06G0090600, EPlOGLG00000024010, ORGLA07G0071500, ORGLA01G0349900, ORGLA01G0310000, EPlOGLG00000021521, ORGLA05G0150000, EPlOGLG00000031421, ORGLA10G0135500, ORGLA07G0016500, ORGLA05G0220500, ORGLA06G0077400,
ORGLA05G0120700, ORGLA08G0226400, ORGLA02G0084400, ORGLA09G0131300, ORGLA12G0136300, ORGLA09G0096000, ORGLA01G0184000, ORGLA05G0204300, ORGLA05G0085700, ORGLA07G0032200, ORGLA05G0173700, ORGLA01G0133500, ORGLA06G0033400, ORGLA07G0118500, ORGLA06G0114200, ORGLA06G0232500, ORGLA01G0098700, ORGLA02G0322000, ORGLA08G0198600, EPlOGLG00000035879, ORGLA12G0126700, ORGLA08G0134900, ORGLA05G0206900, ORGLA05G0068800, ORGLA03G0116400,
ORGLA04G0090900, EPlOGLG00000032579, ORGLA08G0202200, EPlOGLG00000034251, ORGLA12G0072100, ORGLA03G0134200, ORGLA02G0240400, ORGLA06G0131100, ORGLA05G0190100, ORGLA10G0044100, ORGLA05G0144000, EPlOGLG00000035893, ORGLA07G0100400, ORGLA12G0080400, ORGLA03G0294600, EPlOGLG00000019916, ORGLA03G0318600, EPlOGLG00000017718, ORGLA03G0358000, ORGLA07G0065600, ORGLA02G0166800, ORGLA04G0185900, EPlOGLG00000034872, ORGLA01G0222900, ORGLA01G0053900,
EPlOGLG00000001529, EPlOGLG00000009937, ORGLA10G0053900, ORGLA02G0011300, EPlOGLG00000019700, ORGLA12G0016600, ORGLA01G0171100, ORGLA05G0128400, ORGLA08G0005300, ORGLA11G0061200, ORGLA04G0079200, ORGLA12G0148800, ORGLA09G0168700, EPlOGLG00000020241, ORGLA07G0230500, ORGLA10G0040300, ORGLA12G0025300, EPlOGLG00000028544, ORGLA03G0037400, EPlOGLG00000032601, ORGLA01G0058500, ORGLA11G0051900, ORGLA02G0153600, ORGLA08G0140000, ORGLA06G0011700,
EPlOGLG00000018839, ORGLA12G0096400, ORGLA09G0179100, ORGLA11G0062500, ORGLA04G0210600, ORGLA10G0042400, EPlOGLG00000032510, ORGLA06G0043700, ORGLA01G0009800, ORGLA04G0141000, ORGLA12G0164300, EPlOGLG00000024620, EPlOGLG00000031678, ORGLA01G0113700, ORGLA05G0014700, ORGLA02G0298900, ORGLA08G0046400, ORGLA12G0162600, ORGLA05G0238800, EPlOGLG00000029763, ORGLA02G0111300, ORGLA02G0292900, ORGLA07G0240500, ORGLA03G0328000, ORGLA04G0261100,
ORGLA04G0018700, ORGLA12G0126800, ORGLA02G0119900, EPlOGLG00000002222, ORGLA01G0316900, ORGLA06G0131400, ORGLA09G0075500, EPlOGLG00000024527, ORGLA01G0153900, ORGLA11G0064700, ORGLA02G0142300, ORGLA04G0131400, ORGLA12G0073900, ORGLA04G0107000, ORGLA12G0114800, EPlOGLG00000032689, ORGLA08G0079900, EPlOGLG00000004421, EPlOGLG00000030443, EPlOGLG00000032776, ORGLA04G0159700, ORGLA07G0207100, ORGLA08G0049900, ORGLA05G0115900, ORGLA04G0221000,
ORGLA02G0232700, ORGLA10G0027700, ORGLA06G0135800, ORGLA09G0131400, ORGLA01G0004100, ORGLA01G0153400, ORGLA01G0382900, ORGLA08G0024200, EPlOGLG00000028642, EPlOGLG00000019862, EPlOGLG00000013792, ORGLA03G0038500, ORGLA02G0048300, ORGLA02G0358000, ORGLA02G0037600, EPlOGLG00000001866, ORGLA01G0213000, ORGLA05G0142900, ORGLA07G0192800, EPlOGLG00000035299, ORGLA08G0008500, ORGLA08G0200900, ORGLA12G0167700, ORGLA09G0126500, ORGLA04G0069200,
ORGLA05G0220800, EPlOGLG00000018585, ORGLA09G0140300, ORGLA08G0071300, ORGLA01G0335400, ORGLA01G0280600, EPlOGLG00000030054, ORGLA02G0201800, ORGLA03G0053900, ORGLA08G0020200, EPlOGLG00000019405, EPlOGLG00000020837, ORGLA01G0327900, EPlOGLG00000003767, EPlOGLG00000032500, ORGLA05G0172400, ORGLA12G0144600, ORGLA02G0023000, ORGLA06G0200300, ORGLA01G0215600, ORGLA04G0073100, ORGLA07G0159400, ORGLA03G0064100, ORGLA11G0100500, ORGLA03G0335500,
EPlOGLG00000002475, ORGLA02G0022300, ORGLA01G0293300, ORGLA03G0108100, ORGLA04G0265500, EPlOGLG00000010327, EPlOGLG00000000997, EPlOGLG00000034567, EPlOGLG00000029778, ORGLA10G0144700, ORGLA05G0058900, ORGLA03G0015600, ORGLA11G0112300, EPlOGLG00000014010, ORGLA04G0018900, EPlOGLG00000003904, EPlOGLG00000032552, ORGLA01G0178300, ORGLA06G0230200, ORGLA06G0156900, ORGLA12G0099700, ORGLA08G0021400, ORGLA05G0179900, ORGLA01G0131300, ORGLA06G0190700

Regulon: ORGLA05G0109500 targets
